MapMan bin: Protein biosynthesis > organelle machinery > mitochondrial ribosome > small ribosomal subunit proteome > component mtRPS9
Species: Lupinus albus
Database: MapMan bin assignment (PLAZA 5.0)
Identifier: 17.7.1.2.7
Parent bin: Protein biosynthesis > organelle machinery > mitochondrial ribosome > small ribosomal subunit proteome

Genes assigned to this bin (2):
- Lalb_Chr01g0001091
- Lalb_Chr19g0139751
